Organism: Pelotomaculum propionicicum. Proteins placed by automatic annotation (unreviewed entries).

Other members. Genes: nifB_1 (Pmgp_02334, A0A4Y7RNI1), nifD_2 (Pmgp_02332, A0A4Y7RNV0), nifB_2 (Pmgp_02336, A0A4Y7RQK2), chuR (Pmgp_00468, A0A4Y7RWV6)

Pathway: Fe-Mo cofactor biosynthesis (cofactor biosynthesis) in Pelotomaculum propionicicum.
